A KEGG organism pathway
Organism: Catenibacterium mitsuokai (Prokaryotes > Bacteria > other Bacillota > Catenibacterium)
Projected from a reference pathway through KEGG orthologs, so not all of it need apply to this organism.

## Genes
  NQ499_05625: beta-N-acetylglucosaminidase domain-containing protein [K01197; EC 3.2.1.35]
  NQ499_04495: N(4)-(beta-N-acetylglucosaminyl)-L-asparaginase [K01444; EC 3.5.1.26]

Name of this pathway: Lysosome - Catenibacterium mitsuokai
KEGG pathway cmit04142
Class: Cellular Processes > Transport and catabolism

Lysosomes are membrane-delimited organelles in animal cells serving as the cell's main digestive compartment to which all sorts of macromolecules are delivered for degradation. They contain more than 40 hydrolases in an acidic environment (pH of about 5). After synthesis in the ER, lysosomal enzymes are decorated with mannose-6-phosphate residues, which are recognized by mannose-6-phosphate receptors in the trans-Golgi network. They are packaged into clathrin-coated vesicles and are transported to late endosomes. Substances for digestion are acquired by the lysosomes via a series of processes including endocytosis, phagocytosis, and autophagy.
